Carbon fixation in photosynthetic organisms - Metamycoplasma faucium
KEGG pathway mfau00710
Organism: Metamycoplasma faucium (Prokaryotes > Bacteria > Mycoplasmatota > Metamycoplasma)
Derived from the reference map by orthology, which does not show that the pathway is active here.
Only part of this genome's gene assignments is listed here.
Class: Metabolism > Energy metabolism

Reactions
* 3-Phospho-D-glycerate => 3-Phospho-D-glyceroyl phosphate. ATP + 3-Phospho-D-glycerate <=> ADP + 3-Phospho-D-glyceroyl phosphate (R01512, EC 2.7.2.3). Catalysed by phosphoglycerate kinase: LQ356_02225.
* 3-Phospho-D-glyceroyl phosphate => D-Glyceraldehyde 3-phosphate. D-Glyceraldehyde 3-phosphate + Orthophosphate + NAD+ <=> 3-Phospho-D-glyceroyl phosphate + NADH + H+ (R01061, EC 1.2.1.12). Catalysed by glyceraldehyde 3-phosphate dehydrogenase (phosphorylating): gap (LQ356_00040).
* D-Xylulose 5-phosphate => D-Ribulose 5-phosphate. D-Ribulose 5-phosphate <=> D-Xylulose 5-phosphate (R01529, EC 5.1.3.1). Catalysed by ribulose-phosphate 3-epimerase: LQ356_00345.
